# Oxidative phosphorylation - Desulfoluna limicola
KEGG pathway dek00190
Organism: Desulfoluna limicola (Prokaryotes > Bacteria > Thermodesulfobacteriota > Desulfoluna)
Derived from the reference map by orthology, which does not show that the pathway is active here.
Class: Metabolism > Energy metabolism

Reactions:
* Succinate + Quinone => Fumarate + Hydroquinone. Quinone + Succinate <=> Hydroquinone + Fumarate (R02164, EC 1.3.5.1). Catalysed by succinate dehydrogenase flavoprotein subunit: sdhA (DSLASN_19650); succinate dehydrogenase iron-sulfur subunit: frdB (DSLASN_19640); succinate dehydrogenase cytochrome b subunit: frdC (DSLASN_19660).
* Ubiquinone + NADH + H+ => Ubiquinol + NAD+. Ubiquinone + NADH + H+ + 4 H+ <=> Ubiquinol + NAD+ + 4 H+ (R11945, EC 7.1.1.2). Catalysed by NADH-quinone oxidoreductase subunit B: DSLASN_44420; NADH-quinone oxidoreductase subunit D: nuoD (DSLASN_44440); NADH-quinone oxidoreductase subunit E: DSLASN_08700, DSLASN_10690; NADH-quinone oxidoreductase subunit F: DSLASN_08710; NADH-quinone oxidoreductase subunit H: nuoH (DSLASN_44450); NADH-quinone oxidoreductase subunit I: DSLASN_44460; NADH-quinone oxidoreductase subunit J: DSLASN_44470; NADH-quinone oxidoreductase subunit K: nuoK (DSLASN_44480); NADH-quinone oxidoreductase subunit M: DSLASN_44520; NADH-quinone oxidoreductase subunit N: nuoN-1 (DSLASN_44530); NAD(P)H-quinone oxidoreductase subunit 3: nuoA (DSLASN_44410).

Other genes on the map:
* ndh (DSLASN_46410): NADH dehydrogenase [K03885; EC 1.6.5.9]
* DSLASN_22080: hypothetical protein [K02257; EC 2.5.1.141]
* DSLASN_22100: hypothetical protein [K02277; EC 7.1.1.9]
* coxC (DSLASN_22110): cytochrome oxidase subunit III [K02276; EC 7.1.1.9]
* coxA (DSLASN_22120): cytochrome c oxidase subunit 1 [K02274; EC 7.1.1.9]
* DSLASN_22090: hypothetical protein [K02275; EC 7.1.1.9]
* DSLASN_43920: hypothetical protein [K02275; EC 7.1.1.9]
* cydA (DSLASN_29080): cytochrome ubiquinol oxidase subunit I [K00425; EC 7.1.1.7]
* cydB (DSLASN_29090): cytochrome c oxidase assembly protein [K00426; EC 7.1.1.7]
* atpA (DSLASN_41830): ATP synthase subunit alpha [K02111; EC 7.1.2.2, 7.2.2.1]
* atpD (DSLASN_41850): ATP synthase subunit beta [K02112; EC 7.1.2.2, 7.2.2.1]
* atpG (DSLASN_41840): ATP synthase gamma chain [K02115]
* atpH (DSLASN_41820): ATP synthase subunit delta [K02113]
* atpC (DSLASN_41860): ATP synthase epsilon chain [K02114]
* atpB (DSLASN_49790): ATP synthase subunit a [K02108]
* DSLASN_41800: hypothetical protein [K02109]
* DSLASN_41810: hypothetical protein [K02109]
* DSLASN_49800: hypothetical protein [K02110]
* DSLASN_44380: manganese-dependent inorganic pyrophosphatase [K15986; EC 3.6.1.1]

Compounds on the reference map, across all species:
H2O; ATP; NAD+; NADH; Oxygen; ADP; Orthophosphate; Diphosphate; Succinate; H+; Fumarate; Triphosphate

Modules complete in this genome:
* Cytochrome c oxidase, prokaryotes (M00155)
* F-type ATPase, prokaryotes and chloroplasts (M00157)
